# Selenocompound metabolism - Agarivorans sediminis
KEGG pathway agz00450
Organism: Agarivorans sediminis (Prokaryotes > Bacteria > other Gammaproteobacteria > Agarivorans)
Derived from the reference map by orthology, which does not show that the pathway is active here.
Class: Metabolism > Metabolism of other amino acids

Reactions:
* L-Selenocysteine => L-Alanine + Hydrogen selenide. L-Selenocysteine + Reduced acceptor <=> Hydrogen selenide + L-Alanine + Acceptor (R03599, EC 4.4.1.16). Catalysed by cysteine desulfurase / selenocysteine lyase: M0C34_08255.
* Selenate => Adenylyl selenate. ATP + Selenate <=> Diphosphate + Adenylyl selenate (R04929, EC 2.7.7.4). Catalysed by sulfate adenylyltransferase subunit 1: cysN (M0C34_07405); sulfate adenylyltransferase subunit 2: cysD (M0C34_07395).
* L-Selenocysteine => L-Selenocystathionine. O-Phosphorylhomoserine + L-Selenocysteine <=> L-Selenocystathionine + Orthophosphate (R04944, EC 2.5.1.48). Catalysed by cystathionine gamma-synthase: metB (M0C34_18570).
* L-Selenocystathionine => Selenohomocysteine. L-Selenocystathionine + H2O <=> Selenohomocysteine + Ammonia + Pyruvate (R04941, EC 4.4.1.13). Catalysed by cysteine-S-conjugate beta-lyase: M0C34_11845.
* Selenohomocysteine => L-Selenomethionine. Selenohomocysteine + 5-Methyltetrahydropteroyltri-L-glutamate <=> L-Selenomethionine + Tetrahydropteroyltri-L-glutamate (R09365, EC 2.1.1.13, 2.1.1.14). Catalysed by 5-methyltetrahydrofolate--homocysteine methyltransferase: metH (M0C34_18395); 5-methyltetrahydropteroyltriglutamate--homocysteine methyltransferase: metE (M0C34_16635).
* L-Selenomethionine => Selenomethionyl-tRNA(Met). ATP + L-Selenomethionine + tRNA(Met) <=> AMP + Diphosphate + Selenomethionyl-tRNA(Met) (R04773, EC 6.1.1.10). Catalysed by methionyl-tRNA synthetase: metG (M0C34_09225).
* L-Selenocysteine => L-Selenocystathionine. O-Succinyl-L-homoserine + L-Selenocysteine <=> L-Selenocystathionine + Succinate (R04946, EC 2.5.1.48). Catalysed by cystathionine gamma-synthase: metB.
* Selenite => Hydrogen selenide. Hydrogen selenide + 3 NADP+ + 3 H2O <=> Selenite + 3 NADPH + 5 H+ (R03596, EC 1.8.1.9). Catalysed by thioredoxin reductase (NADPH): trxB (M0C34_08475).
* Methylselenic acid => Methaneselenol. 2 NADPH + 2 H+ + Methylselenic acid <=> 2 NADP+ + 2 H2O + Methaneselenol (R09372, EC 1.8.1.9). Catalysed by thioredoxin reductase (NADPH): trxB.
